Pathway: ABC transporters - Spiroplasma clarkii
KEGG pathway scla02010
Organism: Spiroplasma clarkii (Prokaryotes > Bacteria > Mycoplasmatota > Spiroplasma)
Derived from the reference map by orthology, which does not show that the pathway is active here.
Class: Environmental Information Processing > Membrane transport

The ATP-binding cassette (ABC) transporters form one of the largest known protein families, and are widespread in bacteria, archaea, and eukaryotes. They couple ATP hydrolysis to active transport of a wide variety of substrates such as ions, sugars, lipids, sterols, peptides, proteins, and drugs. The structure of a prokaryotic ABC transporter usually consists of three components; typically two integral membrane proteins each having six transmembrane segments, two peripheral proteins that bind and hydrolyze ATP, and a periplasmic (or lipoprotein) substrate-binding protein. Many of the genes for the three components form operons as in fact observed in many bacterial and archaeal genomes. On the other hand, in a typical eukaryotic ABC transporter, the membrane spanning protein and the ATP-binding protein are fused, forming a multi-domain protein with the membrane-spanning domain (MSD) and the nucleotide-binding domain (NBD).

## Interactions and regulation (reference wiring, genes placed by orthology)
- Key: -> activation, -| inhibition, => induced expression, =| repressed expression, --- binding, -+- dissociation, ..> indirect effect, -/- lost interaction, ... state change.
- Orthophosphate is linked to the complex of pstB + pstS (relation type not given)
- Orthophosphoric monoester is linked to phnC (relation type not given)
- Maltose/Maltodextrin is linked to malK/SCLARK_00155 [msmX]/SCLARK_00271 [msmX] (relation type not given)
- Galactose oligosaccharide/Cyclomaltodextrin/Maltodextrin is linked to the complex of malK/SCLARK_00155 [msmX]/SCLARK_00271 [msmX] + SCLARK_00153 [ganQ]/SCLARK_00255 [ganQ]/SCLARK_00268 [ganQ] (relation type not given)
- Melibiose/Raffinose/Isomaltotriose is linked to malK/SCLARK_00155 [msmX]/SCLARK_00271 [msmX] (relation type not given)
- Mannitol/D-Sorbitol is linked to malK/SCLARK_00155 [msmX]/SCLARK_00271 [msmX] (relation type not given)
- Sucrose/Maltose/alpha,alpha-Trehalose is linked to malK/SCLARK_00155 [msmX]/SCLARK_00271 [msmX] (relation type not given)
- Oligopeptide is linked to the complex of oppC + oppB + oppA (relation type not given)
- Cellobiose is linked to malK/SCLARK_00155 [msmX]/SCLARK_00271 [msmX] (relation type not given)
- alpha-1,5-L-Arabinobiose/alpha-1,5-L-Arabinotriose/alpha-1,5-L-Arabinotetraose is linked to malK/SCLARK_00155 [msmX]/SCLARK_00271 [msmX] (relation type not given)
- Chitobiose is linked to malK/SCLARK_00155 [msmX]/SCLARK_00271 [msmX] (relation type not given)
- D-Glucose/D-Mannose is linked to malK/SCLARK_00155 [msmX]/SCLARK_00271 [msmX] (relation type not given)
- Adenosine/Inosine/Uridine is linked to the complex of SCLARK_001840 [bmpA] + SCLARK_001833 [nupC] + SCLARK_001837 [nupB] (relation type not given)
- AI-2/D-Ribose/D-Xylose is linked to the complex of SCLARK_00228 [rbsC]/SCLARK_00243 [rbsC]/SCLARK_00728 [rbsC] + rbsB/SCLARK_00229 [rbsB]/SCLARK_00244 [rbsB] (relation type not given)
- Biotin is linked to the complex of cbiQ + cbiO2 + cbiO (relation type not given)

## Genes
- SCLARK_00155: Multiple sugar-binding transport ATP-binding protein MsmK [K10112; EC 7.5.2.-]
- malK (SCLARK_00256): maltodextrin ABC transporter ATP-binding protein [K10112; EC 7.5.2.-]
- SCLARK_00271: ABC-type transport system, ATPase component [K10112; EC 7.5.2.-]
- SCLARK_00153: Maltose ABC transporter permease protein [K15772]
- SCLARK_00255: Maltose ABC transporter permease protein [K15772]
- SCLARK_00268: Putative polysaccharid ABC-type transport system, permease component [K15772]
- SCLARK_001840: ribose/galactose ABC transporter substrate-binding protein [K07335]
- SCLARK_001837: ribose/galactose ABC transporter permease [K23535]
- SCLARK_001833: ribose/galactose ABC transporter permease [K23536]
- SCLARK_00229: lipoprotein (VslE) [K10439]
- SCLARK_00244: hypothetical protein [K10439]
- rbsB (SCLARK_00729): periplasmic sugar-binding protein [K10439]
- SCLARK_00228: putative ribose ABC transporter [K10440]
- SCLARK_00243: putative ribose ABC transporter [K10440]
- SCLARK_00728: putative ribose ABC transporter [K10440]
- SCLARK_00725: hypothetical protein [K06726; EC 5.4.99.62]
- pstS (SCLARK_00571): phosphate ABC transporter substrate-binding protein [K02040]
- pstB (SCLARK_00576): phosphate ABC transporter ATP-binding protein [K02036; EC 7.3.2.1]
- phnC (SCLARK_00371): phosphonate transport system ATP-binding protein [K02041; EC 7.3.2.2]
- oppA (SCLARK_00781): oligopeptide ABC transporter substrate-binding protein [K15580]
- oppB (SCLARK_00773): oligopeptide ABC transporter permease [K15581]
- oppC (SCLARK_00774): oligopeptide ABC transporter permease [K15582]
- cbiQ (SCLARK_00377): cobalt ABC transporter permease [K16785]
- cbiO2 (SCLARK_00375): cobalt ABC transporter ATP-binding subunit [K16786; EC 7.-.-.-]
- cbiO (SCLARK_00376): cobalt ABC transporter ATP-binding subunit [K16787; EC 7.-.-.-]

## Compounds on the reference map, across all species
Orthophosphate; L-Glutamate; D-Glucose; Heme; Manganese; Glycine; Zinc cation; L-Alanine; L-Lysine; L-Aspartate; Glutathione; Sulfate; L-Arginine; L-Glutamine; L-Serine; Copper; L-Ornithine; L-Phenylalanine; Urea; Nitrite; Sucrose; sn-Glycerol 3-phosphate; D-Fructose; Oligopeptide; Dipeptide; Choline; Glycerol; Biotin; D-Ribose; L-Leucine; Putrescine; L-Histidine; myo-Inositol; N-Acetyl-D-glucosamine; L-Proline; L-Amino acid; D-Mannose; Cobalt ion; D-Xylose; L-Valine; Cellobiose; L-Threonine; Maltose; Adenosine; Lactose; Nitrate; Taurine; Riboflavin; L-Arabinose; HCO3-; Nickel; Inosine; Uridine; Spermidine; Thiosulfate; Deoxyguanosine; D-Galacturonate; Lipopolysaccharide; Thiamine; Xylitol; Guanosine; Mannitol; L-Isoleucine; 5-Aminolevulinate; Pectate; Cytidine; Carnitine; L-Cystine; Raffinose; Erythritol; Deoxyuridine; Deoxyadenosine; Betaine; D-Sorbitol; D-Methionine; Phospholipid; Deoxycytidine; Choline sulfate; Cyclomaltodextrin; alpha,alpha-Trehalose; Orthophosphoric monoester; Hydroxyproline; Inositol 1-phosphate; 4-Trimethylammoniobutanoate; 4-Amino-5-hydroxymethyl-2-methylpyrimidine; Sodium cation; Cyanate; D-Allose; Phthalate; Xylobiose; Bacitracin; Chitobiose; Nopaline; D-Rhamnose; Xanthosine; Lipoprotein; Maltotriose; Maltodextrin; Oleandomycin; Isomaltotriose; Digalacturonate; 2-Aminoethylphosphonate; Galactose oligosaccharide; Methyl beta-D-galactoside; (E)-4-(Trimethylammonio)but-2-enoate; Octopine; Ciprofloxacin; Melibiose; Deoxyinosine; Vitamin B12; Fe(III)hydroxamate; Fe(III)dicitrate; Fe-enterobactin; Molybdate; Norfloxacin; Capsular polysaccharide; Lipo-oligosaccharide; Teichoic acid; Hemine; Sparfloxacin; Moxifloxacin; Polymyxin B; Colistin sulfate; Fe2+; Fe3+; Alkanesulfonate; Coelichelin; AI-2; Mannopine; Nickel(2+); N-Formyl-4-amino-5-aminomethyl-2-methylpyrimidine; alpha-1,5-L-Arabinobiose; alpha-1,5-L-Arabinotriose; alpha-1,5-L-Arabinotetraose; Aldotetraouronic acid; Tungstate; D-Galactofuranose; S-Methyl-L-cysteine; Maltotetraose
